A KEGG organism pathway
Organism: Solidesulfovibrio magneticus (Prokaryotes > Bacteria > Thermodesulfobacteriota > Solidesulfovibrio)
The steps and any description are KEGG's general ones. This genome's genes are matched to them by orthology.

Genes:
  metH (DMR_21130): methionine synthase [K00548; EC 2.1.1.13]
  glyA (DMR_14920): serine hydroxymethyltransferase [K00600; EC 2.1.2.1]
  glyA (DMR_39990): serine hydroxymethyltransferase [K00600; EC 2.1.2.1]
  DMR_23210: 5-formyltetrahydrofolate cyclo-ligase family protein [K01934; EC 6.3.3.2]

This pathway is Folate transport and metabolism - Solidesulfovibrio magneticus.
KEGG pathway dma04981
Class: Organismal Systems > Digestive system
